Pathway: Polyketide sugar unit biosynthesis - Streptomyces explomaris
KEGG pathway sexp00523
Organism: Streptomyces explomaris (Prokaryotes > Bacteria > Actinomycetota > Streptomyces)
The steps and any description are KEGG's general ones. This genome's genes are matched to them by orthology.
Only part of this genome's gene assignments is listed here.
Class: Metabolism > Metabolism of terpenoids and polyketides

Reactions:
  dTDP-4-oxo-2,6-dideoxy-D-glucose => dTDP-4-oxo-2,3,6-trideoxy-D-glucose. dTDP-4-oxo-2,6-dideoxy-D-glucose + Reduced ferredoxin + H+ <=> dTDP-4-oxo-2,3,6-trideoxy-D-glucose + H2O + Oxidized ferredoxin (R08930, EC 4.2.1.164). Catalysed by dTDP-4-dehydro-2,6-dideoxy-D-glucose 3-dehydratase: rfbH (SLV14_000471).
  dTDP-glucose => dTDP-4-oxo-6-deoxy-D-glucose. dTDP-glucose <=> dTDP-4-oxo-6-deoxy-D-glucose + H2O (R06513, EC 4.2.1.46). Catalysed by dTDP-glucose 4,6-dehydratase: rfbB (SLV14_000474).
